# Photosynthesis > photophosphorylation > photosystem II > assembly > HCF244-OHP assembly factor complex > component OHP1

Organism: Eucalyptus grandis
Source: MapMan bin assignment (PLAZA 5.0)

Genes assigned to this bin (7):
Eucgr.K03081, Eucgr.K03086, Eucgr.K03092, Eucgr.K03094, LOC104426439, LOC104426441, LOC104452536

Identifier: 1.1.1.3.7.2
Parent bin: Photosynthesis > photophosphorylation > photosystem II > assembly > HCF244-OHP assembly factor complex
